Pathway: Phosphotransferase system (PTS) - Vibrio syngnathi
KEGG pathway vsy02060
Organism: Vibrio syngnathi (Prokaryotes > Bacteria > other Gammaproteobacteria > Vibrio)
The steps and any description are KEGG's general ones. This genome's genes are matched to them by orthology.
Class: Environmental Information Processing > Membrane transport

The phosphoenolpyruvate (PEP)-dependent phosphotransferase system (PTS) is a major mechanism used by bacteria for uptake of carbohydrates, particularly hexoses, hexitols, and disaccharides, where the source of energy is from PEP. The PTS consists of two general components, enzyme I (EI) and histidine phosphocarrier protein (HPr), and of membrane-bound sugar specific permeases (enzymes II). Each enzyme II (EII) complex consists of one or two hydrophobic integral membrane domains (domains C and D) and two hydrophilic domains (domains A and B). EII complexes may exist as distinct proteins or as a single multidomain protein. The PTS catalyzes the uptake of carbohydrates and their conversion into their respective phosphoesters during transport. There are four successive phosphoryl transfers in the PTS. Initial autophosphorylation of EI, using PEP as a substrate, is followed by transfer of the phosphoryl group from EI to HPr. EIIA catalyzes the self-phosphoryl transfer from HPr after which the phosphoryl group is transferred to histidine or cysteine residues of EIIB. The sugar is transported through the membrane-bound EIIC and is phosphorylated by the appropriate sugar-specific EIIB.

Interactions and regulation (reference wiring, genes placed by orthology):
Key: -> activation, -| inhibition, => induced expression, =| repressed expression, --- binding, -+- dissociation, ..> indirect effect, -/- lost interaction, ... state change.
ptsI_1 -> ptsH (phosphorylation)
ptsH -> the complex of crr + ptsG_2; ptsG_3/ptsG_4; crr; treB_2; bglF; the complex of treB_1 + crr; the complex of ulaA_1/ulaA_2 + ulaC_1/ulaC_2 + ulaA_1/ulaB; ptsG_1 (phosphorylation)
The complex of crr + ptsG_2 is linked to D-Glucose 6-phosphate (relation type not given)
ptsG_1 is linked to D-Glucose 6-phosphate (relation type not given)
ptsG_3/ptsG_4 is linked to N-Acetyl-D-glucosamine 6-phosphate (relation type not given)
crr is linked to Maltose 6'-phosphate/D-Glucose 6-phosphate (relation type not given)
bglF is linked to Arbutin 6-phosphate/Salicin 6-phosphate (relation type not given)
treB_2 is linked to Sucrose 6-phosphate (relation type not given)
crr is linked to Arbutin 6-phosphate/Salicin 6-phosphate/6-Phospho-beta-D-glucosyl-(1,4)-D-glucose (relation type not given)
crr is linked to N-Acetylmuramic acid 6-phosphate (relation type not given)
The complex of treB_1 + crr is linked to alpha,alpha'-Trehalose 6-phosphate (relation type not given)
The complex of ulaA_1/ulaA_2 + ulaC_1/ulaC_2 + ulaA_1/ulaB is linked to L-Ascorbate 6-phosphate (relation type not given)
ptsI_1 -> fruB/ptsH (phosphorylation)
fruB/ptsH -> fruA/manP_2/manP_4 (phosphorylation)
D-Glucose is linked to the complex of crr + ptsG_2 (relation type not given)
lacC is linked to beta-D-Fructose 1,6-bisphosphate (relation type not given)
N-Acetyl-D-glucosamine is linked to ptsG_3/ptsG_4 (relation type not given)
Maltose/D-Glucose is linked to crr (relation type not given)
D-Glucose/D-Glucoside is linked to ptsG_1 (relation type not given)
ptsI_2 -> ptsO (phosphorylation)
ptsO -> ptsN/K08M4_41890 [ptsN] (phosphorylation)
Sucrose is linked to treB_2 (relation type not given)
Arbutin/Salicin is linked to bglF (relation type not given)
Arbutin/Salicin/Cellobiose is linked to crr (relation type not given)
Nitrogen is linked to ptsN/K08M4_41890 [ptsN] (relation type not given)
alpha,alpha-Trehalose is linked to the complex of treB_1 + crr (relation type not given)
N-Acetylmuramate is linked to crr (relation type not given)
Ascorbate is linked to the complex of ulaA_1/ulaA_2 + ulaC_1/ulaC_2 + ulaA_1/ulaB (relation type not given)

Genes:
ptsI_1 (K08M4_21900): Phosphoenolpyruvate-protein phosphotransferase [K08483; EC 2.7.3.9]
ptsH (K08M4_21890): Phosphocarrier protein HPr [K02784]
ptsG_1 (K08M4_04590): PTS system glucose-specific EIICBA component [K20118; EC 2.7.1.199]
crr (K08M4_21910): Glucose-specific phosphotransferase enzyme IIA component [K02777; EC 2.7.1.-]
ptsG_2 (K08M4_10300): PTS system glucose-specific EIICB component [K02779; EC 2.7.1.199]
ptsG_3 (K08M4_21400): PTS system glucose-specific EIICBA component [K02804; EC 2.7.1.193]
ptsG_4 (K08M4_43180): PTS system glucose-specific EIICBA component [K02804; EC 2.7.1.193]
treB_2 (K08M4_23980): PTS system trehalose-specific EIIBC component [K02810; EC 2.7.1.211]
bglF (K08M4_30630): PTS system beta-glucoside-specific EIIBCA component [K02757; EC 2.7.1.-]
treB_1 (K08M4_22770): PTS system trehalose-specific EIIBC component [K02819; EC 2.7.1.201]
ulaC_1 (K08M4_31250): Ascorbate-specific phosphotransferase enzyme IIA component [K02821; EC 2.7.1.194]
ulaC_2 (K08M4_32890): Ascorbate-specific phosphotransferase enzyme IIA component [K02821; EC 2.7.1.194]
ulaA_1 (K08M4_31240): Ascorbate-specific permease IIC component UlaA [K02822, K03475; EC 2.7.1.194]
ulaB (K08M4_32910): Ascorbate-specific phosphotransferase enzyme IIB component [K02822; EC 2.7.1.194]
ulaA_2 (K08M4_32900): Ascorbate-specific permease IIC component UlaA [K03475]
fruB (K08M4_39020): Multiphosphoryl transfer protein [K11183; EC 2.7.1.202]
fruA (K08M4_39040): PTS system fructose-specific EIIBC component [K02770; EC 2.7.1.202]
manP_2 (K08M4_41880): PTS system mannose-specific EIIBCA component [K02769; EC 2.7.1.202]
manP_4 (K08M4_41930): PTS system mannose-specific EIIBCA component [K02768; EC 2.7.1.202]
lacC (K08M4_39030): Tagatose-6-phosphate kinase [K00882; EC 2.7.1.56]
ptsI_2 (K08M4_24640): Phosphoenolpyruvate-protein phosphotransferase [K08484; EC 2.7.3.9]
ptsO (K08M4_03510): Phosphocarrier protein NPr [K08485]
ptsN (K08M4_03530): Nitrogen regulatory protein [K02806; EC 2.7.1.-]
K08M4_41890: bifunctional PTS system fructose-specific transporter subunit IIA/HPr protein [K02806; EC 2.7.1.-]
